One subsystem of Path2Models BMID000000140992, a genome-scale metabolic model of Haliangium ochraceum (strain DSM 14365 / JCM 11303 / SMP-2): 12 reactions and 22 genes.
The model assigns no subsystems; reactions are grouped by the KEGG pathway of their KEGG reaction, so a group may be only a fragment of its pathway. Arrows are two-way because the pipeline did not curate directions.

reaction | equation | compartment | EC | gene rule | PMID
S-adenosylmethioninamine:spermidine 3-aminopropyltransferase | H(+) + 5'-S-methyl-5'-thioadenosine + spermine(4+) ⇌ spermidine(3+) + S-adenosylmethioninaminium | intracellular | 2.5.1.16, 2.5.1.22 | Hoch_2743 or Hoch_4705 or MetaCyc_GI43_2760_MONOMER | -
Propanoyl-CoA:(acceptor) 2,3-oxidoreductase | H(+) + propionyl-CoA(4-) + FAD ⇌ H(+) + FADH2 + acryloyl-CoA(4-) | intracellular | 1.3.8.7, 1.3.99.3 | Hoch_1654 or Hoch_1659 or Hoch_3365 or Hoch_4197 or Hoch_4885 or Hoch_5486 | -
3-Hydroxypropionyl-CoA hydro-lyase | H2O + acryloyl-CoA(4-) ⇌ 3-hydroxypropanoyl-CoA(4-) | intracellular | 4.2.1.116, 4.2.1.17 | Hoch_0473 or Hoch_1658 or Hoch_1660 or Hoch_3456 | -
(R)-Pantoate:beta-alanine ligase (AMP-forming) | H(+) + diphosphate(3-) + AMP + (R)-pantothenate ⇌ beta-alanine zwitterion + ATP + (R)-pantoate | intracellular | 6.3.2.1 | Hoch_2430 or MetaCyc_GI43_2446_MONOMER | -
beta-alanine:2-oxoglutarate aminotransferase | 3-oxopropanoate + L-glutamate ⇌ beta-alanine zwitterion + 2-oxoglutarate | intracellular | 2.6.1.19, 2.6.1.55 | Hoch_4554 or Hoch_0564 | -
L-aspartate 1-carboxy-lyase (beta-alanine-forming) | H(+) + L-aspartate(1-) ⇌ CO(2) + beta-alanine zwitterion | intracellular | 4.1.1.11, 4.1.1.15 | Hoch_6749 | -
L-Alanine:3-oxopropanoate aminotransferase | 3-oxopropanoate + L-alanine zwitterion ⇌ beta-alanine zwitterion + pyruvate | intracellular | 2.6.1.18 | Hoch_0564 or Hoch_4554 | -
N-Carbamoyl-beta-alanine amidohydrolase | 2 H(+) + H2O + N-carbamoyl-beta-alaninate ⇌ CO(2) + beta-alanine zwitterion + NH4(+) | intracellular | 3.5.1.6 | - | -
3-Oxopropanoate:NAD+ oxidoreductase (decarboxylating, CoA-acetylating) | CoA + 3-oxopropanoate + NAD(+) ⇌ NADH(2-) + CO(2) + acetyl-CoA(4-) | intracellular | 1.2.1.-, 1.2.1.18, 1.2.1.27 | Hoch_6743 or MetaCyc_GI43_6791_MONOMER | -
3-Oxopropanoate:NADP+ oxidoreductase (decarboxylating, CoA-acetylating) | CO(2) + acetyl-CoA(4-) + NADPH ⇌ CoA + 3-oxopropanoate + NADP(+) | intracellular | 1.2.1.-, 1.2.1.18 | Hoch_6743 | -
5,6-Dihydrouracil:NADP+ oxidoreductase | H(+) + uracil + NADPH ⇌ NADP(+) + 5,6-dihydrouracil | intracellular | 1.3.1.1, 1.3.1.2 | - | -
5,6-Dihydrouracil amidohydrolase | H2O + 5,6-dihydrouracil ⇌ H(+) + N-carbamoyl-beta-alaninate | intracellular | 3.5.2.2 | Hoch_2182 or MetaCyc_GI43_2198_MONOMER | -

Genes: Hoch_2182, MetaCyc_GI43_2198_MONOMER, Hoch_2743, Hoch_4705, MetaCyc_GI43_2760_MONOMER, Hoch_1654, Hoch_1659, Hoch_3365, Hoch_4197, Hoch_4885, Hoch_5486, Hoch_0473, Hoch_1658, Hoch_1660, Hoch_3456, Hoch_6743, MetaCyc_GI43_6791_MONOMER, Hoch_4554, Hoch_0564, Hoch_2430, MetaCyc_GI43_2446_MONOMER, Hoch_6749

Subsystem: beta-Alanine metabolism